Organism: Homo sapiens
Evidence: text mining, prediction, high-throughput screens or automatic expansion of pathway diagrams; not curated as such by hand

Text-mined or predicted regulation:
- Transcription factors without a cited paper, each regulates transcription of [this gene product]: CEBPA, CTCF, E2F4, EGR1, ESR1, ETS1, FOS, FOXA1, GATA2, GATA3, HNF4A, MITF, STAT1, TP53 [PAZAR, DoRothEA confidence D]; MXI1, RUNX3 [ReMap, DoRothEA confidence D]

Target: TENT4B
Identifier: Q8NDF8
Protein name: Terminal nucleotidyltransferase 4B